Menaquinone biosynthesis in Lapidilactobacillus dextrinicus LH506

Genome GCF_008831385.1 (Bacilli); 4 of 12 orthologous groups present.

- MenH, 2-succinyl-6-hydroxy-2,4-cyclohexadiene-1-carboxylate synthase (COG0596; EC 4.2.99.20): LH506_RS02070 (WP_057753868.1, 301 aa), LH506_RS02175 (WP_057753818.1, 263 aa), LH506_RS05610 (WP_057754952.1, 294 aa), LH506_RS08055 (WP_057754585.1, 222 aa)
  5-enolpyruvoyl-6-hydroxy-2-succinyl-cyclohex-3-ene-1-carboxylate = (1R,6R)-6-hydroxy-2-succinyl-cyclohexa-2,4-diene-1-carboxylate + pyruvate
- MenE/FadK, O-succinylbenzoic acid-CoA ligase (COG0318; EC 6.2.1.26): LH506_RS02435 (WP_057753675.1, 510 aa)
  2-succinylbenzoate + ATP + CoA = 2-succinylbenzoyl-CoA + AMP + diphosphate
- Add, 6-amino-6-deoxyfutalosine deaminase (COG1816; EC 3.5.4.40): LH506_RS08540 (WP_057756941.1, 339 aa)
  6-amino-6-deoxyfutalosine + H2O + H(+) = futalosine + NH4(+)
- MtnN, Futalosine hydrolase (COG0775; EC 3.2.2.26): LH506_RS07675 (WP_057757534.1, 237 aa)
  futalosine + H2O = dehypoxanthine futalosine + hypoxanthine
Not found in this genome: MenF (COG1169), MenD (COG1165), MenC (COG1441), MenB (COG0447), FadM (COG0824), MenA (COG1575), MqnA (COG1427), MqnD (COG2107)
